Organism: Pseudaestuariivita atlantica. Proteins placed by automatic annotation (unreviewed entries).

Sub-pathway: acetyl-CoA from acetate
Step 1 of 2: acetate kinase (EC 2.7.2.1). Genes: ackA (ATO11_20165, A0A0L1JJI3), ackA (ATO11_04030, A0A0L1JTD6)
  acetate + ATP = acetyl phosphate + ADP [RHEA:11352]

Pathway: acetyl-CoA biosynthesis (metabolic intermediate biosynthesis) in Pseudaestuariivita atlantica.
